# Cell wall organisation > pectin > rhamnogalacturonan I > modification and degradation > rhamnogalacturonan-I galactose oxidase (RUBY)

Organism: Utricularia gibba
Source: MapMan bin assignment (PLAZA 5.0)

Genes assigned to this bin (3):
- unitig_46.g17960
- unitig_748.g7761
- unitig_899.g15540

Identifier: 21.3.2.2.1
Parent bin: Cell wall organisation > pectin > rhamnogalacturonan I > modification and degradation
